Organism: Mesobacillus foraminis. Proteins placed by automatic annotation (unreviewed entries).

Sub-pathway: CDP-diacylglycerol from sn-glycerol 3-phosphate
Step 3 of 3: phosphatidate cytidylyltransferase (EC 2.7.7.41). Genes: EV146_105243 (A0A4R2BFK5)
  a 1,2-diacyl-sn-glycero-3-phosphate + CTP + H(+) = a CDP-1,2-diacyl-sn-glycerol + diphosphate [RHEA:16229]

Pathway: CDP-diacylglycerol biosynthesis (phospholipid metabolism) in Mesobacillus foraminis.
